Pathway: Fructose and mannose metabolism - Euzebya pacifica
KEGG pathway euz00051
Organism: Euzebya pacifica (Prokaryotes > Bacteria > Actinomycetota > Euzebya)
Genes are placed on KEGG's reference pathway by orthology. The organism may not use every step.
Class: Metabolism > Carbohydrate metabolism

[GDP-Man biosynthesis, Fru-6P => GDP-Man (module M01000, complete in this genome)]
1. D-Fructose 6-phosphate <=> D-Mannose 6-phosphate. D-Mannose 6-phosphate <=> D-Fructose 6-phosphate (R00772, EC 5.3.1.8). Catalysed by glucose/mannose-6-phosphate isomerase: DVS28_a0991.
2. D-Mannose 6-phosphate <=> D-Mannose 1-phosphate (R01818, EC 5.4.2.8). Catalysed by phosphomannomutase: DVS28_a0989, DVS28_a3812.
3. D-Mannose 1-phosphate => GDP-mannose. GTP + D-Mannose 1-phosphate <=> Diphosphate + GDP-mannose (R00885, EC 2.7.7.13). Catalysed by mannose-1-phosphate guanylyltransferase: DVS28_a0962.

[GDP-L-Fuc biosynthesis, GDP-Man => GDP-L-Fuc (module M01016, complete in this genome)]
1. GDP-mannose => GDP-4-dehydro-6-deoxy-D-mannose. GDP-mannose <=> GDP-4-dehydro-6-deoxy-D-mannose + H2O (R00888, EC 4.2.1.47). Catalysed by GDPmannose 4,6-dehydratase: DVS28_a0761.
2. GDP-4-dehydro-6-deoxy-D-mannose => GDP-L-fucose. GDP-L-fucose + NADP+ <=> GDP-4-dehydro-6-deoxy-D-mannose + NADPH + H+ (R05692, EC 1.1.1.271). Catalysed by GDP-L-fucose synthase: DVS28_a0762.

[Further reactions]
D-Fructose => D-Fructose 6-phosphate. ATP + D-Fructose <=> ADP + D-Fructose 6-phosphate (R00760, EC 2.7.1.4). Catalysed by fructokinase: DVS28_a4125.
D-Fructose 6-phosphate => D-Fructose 1,6-bisphosphate. ATP + D-Fructose 6-phosphate <=> ADP + D-Fructose 1,6-bisphosphate (R00756, EC 2.7.1.11). Catalysed by 6-phosphofructokinase 1: DVS28_a3492; ATP-dependent phosphofructokinase / diphosphate-dependent phosphofructokinase: DVS28_a1025, DVS28_a2799.
D-Fructose 1,6-bisphosphate => D-Fructose 6-phosphate. D-Fructose 1,6-bisphosphate + H2O <=> D-Fructose 6-phosphate + Orthophosphate (R00762, EC 3.1.3.11). Catalysed by fructose-1,6-bisphosphatase II: DVS28_a3873.
D-Fructose 6-phosphate <=> D-Fructose 1,6-bisphosphate. Diphosphate + D-Fructose 6-phosphate <=> Orthophosphate + D-Fructose 1,6-bisphosphate (R00764, EC 2.7.1.90). Catalysed by ATP-dependent phosphofructokinase / diphosphate-dependent phosphofructokinase: DVS28_a1025, DVS28_a2799.
D-Fructose 1,6-bisphosphate <=> D-Glyceraldehyde 3-phosphate. D-Fructose 1,6-bisphosphate <=> Glycerone phosphate + D-Glyceraldehyde 3-phosphate (R01068, EC 4.1.2.13). Catalysed by fructose-bisphosphate aldolase, class II: DVS28_a4291; fructose-bisphosphate aldolase, class I: DVS28_a4733.
D-Glyceraldehyde 3-phosphate <=> Glycerone phosphate (R01015, EC 5.3.1.1). Catalysed by triosephosphate isomerase (TIM): DVS28_a2522.
D-Fructose 1-phosphate <=> Glycerone phosphate + D-Glyceraldehyde (R02568, EC 4.1.2.13). Catalysed by fructose-bisphosphate aldolase, class II: DVS28_a4291; fructose-bisphosphate aldolase, class I: DVS28_a4733.
D-Fructose 1-phosphate => D-Fructose 1,6-bisphosphate. ATP + D-Fructose 1-phosphate <=> ADP + D-Fructose 1,6-bisphosphate (R13203, EC 2.7.1.56). Catalysed by 1-phosphofructokinase: DVS28_a3298.
L-Rhamnose <=> L-Rhamnulose (R02437, EC 5.3.1.14). Catalysed by L-rhamnose isomerase / sugar isomerase: DVS28_a3123.
L-Rhamnulose => L-Rhamnulose 1-phosphate. ATP + L-Rhamnulose <=> ADP + L-Rhamnulose 1-phosphate (R03014, EC 2.7.1.5). Catalysed by rhamnulokinase: DVS28_a3125.
alpha-D-Glucose <=> D-Fructose (R00878, EC 5.3.1.5). Catalysed by xylose isomerase: DVS28_a0646.
L-Fuculose 1-phosphate => (S)-Lactaldehyde + Glycerone phosphate. L-Fuculose 1-phosphate <=> Glycerone phosphate + (S)-Lactaldehyde (R02262, EC 4.1.2.17). Catalysed by L-fuculose-phosphate aldolase: DVS28_a4230.
D-Allose 6-phosphate <=> D-Allulose 6-phosphate (R09030, EC 5.3.1.6). Catalysed by ribose 5-phosphate isomerase B: DVS28_a3770.
Mannitol <=> D-Fructose. Mannitol + NAD+ <=> D-Fructose + NADH + H+ (R00868, EC 1.1.1.67). Catalysed by mannitol 2-dehydrogenase: DVS28_a4131.
Mannitol => D-Mannitol 1-phosphate. Protein N(pi)-phospho-L-histidine + Mannitol <=> Protein histidine + D-Mannitol 1-phosphate (R02704, EC 2.7.1.197). Catalysed by mannitol PTS system EIICBA or EIICB component: DVS28_a1686.

[Modules complete in this genome]
GDP-L-Fuc biosynthesis, GDP-Man => GDP-L-Fuc (M01016)
GDP-Man biosynthesis, Fru-6P => GDP-Man (M01000)
